Mfap2
Organism: Mus musculus (translated from human by orthology)
Identifier: Q99PM0

Regulation collected from pathway and interaction resources:
1. Binding partners, no direction known: Bgn [HPRD, SPIKE; PMID 11723132, 16189514]; Fbn1 [HINT, HPRD, Lit-BM-17; PMID 11481325, 15980072, 19755719]